# O-Antigen repeat unit biosynthesis - Staphylococcus equorum
KEGG pathway seqo00542
Organism: Staphylococcus equorum (Prokaryotes > Bacteria > Bacilli > Staphylococcus)
Derived from the reference map by orthology, which does not show that the pathway is active here.
Only part of this genome's gene assignments is listed here.
Class: Metabolism > Glycan biosynthesis and metabolism

[Genes]
  SE1039_05740: UDP-phosphate N-acetylglucosaminyl 1-phosphate transferase [K02851; EC 2.7.8.33, 2.7.8.35]
